Pathway: Degradation of flavonoids - Streptomyces aquilus
KEGG pathway saqu00946
Organism: Streptomyces aquilus (Prokaryotes > Bacteria > Actinomycetota > Streptomyces)
Projected from a reference pathway through KEGG orthologs, so not all of it need apply to this organism.
Class: Metabolism > Biosynthesis of other secondary metabolites

Flavonoids are polyphenolic compounds with the C6-C3-C6 skeleton structure. Natural flavonoids, including their O-glycoside and C-glycoside forms, are synthesized as plant secondary metabolites and thus ubiquitously found in foods of plant origin. Because of the potential health benefits of dietary flavonoids, there has been much interest in characterizing the involvement of gut microbiome and identifying key metabolites and their interactions. For example, equol metabolized from soy products is known to have estrogenic activity.

## Reactions
* Daidzin => Daidzein. Daidzin + H2O <=> Daidzein + beta-D-Glucose (R13051, EC 3.2.1.21). Catalysed by beta-glucosidase: EJC51_09050, EJC51_15845, EJC51_20300, EJC51_33880, EJC51_34550, EJC51_36190; beta-glucosidase: EJC51_16635, EJC51_19300, EJC51_38580, EJC51_42830, EJC51_45730.
* Genistin => Genistein. Genistin + H2O <=> Genistein + beta-D-Glucose (R13052, EC 3.2.1.21). Catalysed by beta-glucosidase: EJC51_09050, EJC51_15845, EJC51_20300, EJC51_33880, EJC51_34550, EJC51_36190; beta-glucosidase: EJC51_16635, EJC51_19300, EJC51_38580, EJC51_42830, EJC51_45730.
* Rutin => Isoquercitrin. Rutin + H2O <=> Isoquercitrin + beta-L-Rhamnose (R13063, EC 3.2.1.40). Catalysed by alpha-L-rhamnosidase: EJC51_00730, EJC51_40995.
* Isoquercitrin => Quercetin. Isoquercitrin + H2O <=> Quercetin + beta-D-Glucose (R13065, EC 3.2.1.21). Catalysed by beta-glucosidase: EJC51_09050, EJC51_15845, EJC51_20300, EJC51_33880, EJC51_34550, EJC51_36190; beta-glucosidase: EJC51_16635, EJC51_19300, EJC51_38580, EJC51_42830, EJC51_45730.
* Naringin => Naringenin 7-O-beta-D-glucoside. Naringin + H2O <=> Naringenin 7-O-beta-D-glucoside + beta-L-Rhamnose (R13064, EC 3.2.1.40). Catalysed by alpha-L-rhamnosidase: EJC51_00730, EJC51_40995.
* Naringenin 7-O-beta-D-glucoside => Naringenin. Naringenin 7-O-beta-D-glucoside + H2O <=> Naringenin + beta-D-Glucose (R13081, EC 3.2.1.21). Catalysed by beta-glucosidase: EJC51_09050, EJC51_15845, EJC51_20300, EJC51_33880, EJC51_34550, EJC51_36190; beta-glucosidase: EJC51_16635, EJC51_19300, EJC51_38580, EJC51_42830, EJC51_45730.
